Organism: Amborella trichopoda
Source: MapMan bin assignment (PLAZA 5.0)

Genes assigned to this bin (2):
- ATR0810G141
- ATR1089G131

MapMan bin: Amino acid metabolism > degradation > aromatic amino acid > tyrosine > maleylacetoacetate isomerase
Identifier: 4.2.8.4.3
Parent bin: Amino acid metabolism > degradation > aromatic amino acid > tyrosine
